Pathway: O-Antigen nucleotide sugar biosynthesis - Halalkalibacterium halodurans
KEGG pathway bha00541
Organism: Halalkalibacterium halodurans (Prokaryotes > Bacteria > Bacilli > Halalkalibacterium)
Projected from a reference pathway through KEGG orthologs, so not all of it need apply to this organism.
Class: Metabolism > Glycan biosynthesis and metabolism

The O-antigen is a repetitive glycan polymer with a repeat unit of two to six sugar residues, and comprises the outermost and immunogenic domain of the lipopolysaccharide (map00540). Most of the sugar residues are derived from nucleotide sugars and the genes for their biosynthesis seem to be well conserved among Gram-negative bacterial species. They include UDP-sugars synthesized from Glc-1P via UDP-Glc or from GlcNAc-1P via UDP-GlcNAc, GDP-sugars synthesized from Fru-6P via GDP-Man, and dTDP-sugars and CDP-sugars synthesized from Glc-1P via dTDP-Glc and CDP-Glc, respectively. CMP-sugars are also synthesized from UDP-GlcNAc. The O-antigen nucleotide sugar biosynthesis genes often form gene clusters with glycosyltransferase genes and other processing genes such as for translocation and polymerization.

[dTDP-L-Rha biosynthesis, Glc-1P => dTDP-L-Rha (module M00793, complete in this genome)]
1) D-Glucose 1-phosphate => dTDP-glucose. dTTP + D-Glucose 1-phosphate <=> Diphosphate + dTDP-glucose (R02328, EC 2.7.7.24). Catalysed by glucose-1-phosphate thymidylyltransferase: spsI (BH3363).
2) dTDP-glucose => dTDP-4-oxo-6-deoxy-D-glucose. dTDP-glucose <=> dTDP-4-oxo-6-deoxy-D-glucose + H2O (R06513, EC 4.2.1.46). Catalysed by dTDP-glucose 4,6-dehydratase: spsJ (BH3364).
3) dTDP-4-oxo-6-deoxy-D-glucose <=> dTDP-4-dehydro-beta-L-rhamnose (R06514, EC 5.1.3.13). Catalysed by dTDP-4-dehydrorhamnose 3,5-epimerase: rfbC (BH3366).
4) dTDP-4-dehydro-beta-L-rhamnose => dTDP-L-rhamnose. dTDP-L-rhamnose + NADP+ <=> dTDP-4-dehydro-beta-L-rhamnose + NADPH + H+ (R02777, EC 1.1.1.133). Catalysed by dTDP-4-dehydrorhamnose reductase: rfbD (BH3365).

[Further reactions]
* UDP-N-acetyl-alpha-D-glucosamine => UDP-2-acetamido-4-dehydro-2,6-dideoxyglucose. UDP-N-acetyl-alpha-D-glucosamine <=> UDP-2-acetamido-4-dehydro-2,6-dideoxyglucose + H2O (R10266, EC 4.2.1.135). Catalysed by UDP-N-acetylglucosamine 4,6-dehydratase: BH3718.
* UDP-glucose => UDP-glucuronate. UDP-glucose + H2O + 2 NAD+ <=> UDP-glucuronate + 2 NADH + 2 H+ (R00286, EC 1.1.1.22). Catalysed by UDPglucose 6-dehydrogenase: BH3708.
* D-Glucose 1-phosphate <=> UDP-glucose. UTP + D-Glucose 1-phosphate <=> Diphosphate + UDP-glucose (R00289, EC 2.7.7.9). Catalysed by UTP--glucose-1-phosphate uridylyltransferase: BH2303, BH3652, gtaB (BH3717).
* N-Acetyl-alpha-D-glucosamine 1-phosphate => UDP-N-acetyl-alpha-D-glucosamine. UTP + N-Acetyl-alpha-D-glucosamine 1-phosphate <=> Diphosphate + UDP-N-acetyl-alpha-D-glucosamine (R00416, EC 2.7.7.23). Catalysed by bifunctional UDP-N-acetylglucosamine pyrophosphorylase / glucosamine-1-phosphate N-acetyltransferase: gcaD (BH0065).

[Other genes on the map]
* BH2891: UDP-glucose 4-epimerase [K01784; EC 5.1.3.2]
* BH3379: UDP-glucose 4-epimerase [K01784; EC 5.1.3.2]
* BH3649: UDP-glucose 4-epimerase [K01784; EC 5.1.3.2]
* galE (BH1108): UDP-glucose 4-epimerase [K01784; EC 5.1.3.2]
* BH3709: nucleotide sugar epimerase (biosynthesis of lipopolysaccharide O antigen) [K08679; EC 5.1.3.6]
* BH3916: mannose-6-phosphate isomerase [K01809; EC 5.3.1.8]

[Compounds on the reference map, across all species]
UDP-glucose; UDP-N-acetyl-alpha-D-glucosamine; UDP-alpha-D-galactose; D-Fructose 6-phosphate; GDP-mannose; D-Glucose 1-phosphate; CMP-N-acetylneuraminate; UDP-glucuronate; UDP-N-acetyl-D-galactosamine; N-Acetylneuraminate; D-Mannose 6-phosphate; GDP-L-fucose; CDP-glucose; UDP-D-galacturonate; D-Mannose 1-phosphate; N-Acetyl-D-mannosamine; dTDP-4-dehydro-beta-L-rhamnose; dTDP-glucose; UDP-N-acetyl-D-mannosamine; CDP-4-dehydro-6-deoxy-D-glucose; GDP-4-dehydro-6-deoxy-D-mannose; CDP-abequose; UDP-L-iduronate; GDP-6-deoxy-D-talose; GDP-6-deoxy-D-mannose; dTDP-6-deoxy-beta-L-talose; dTDP-L-rhamnose; CDP-3,6-dideoxy-D-glucose; CDP-3,6-dideoxy-D-mannose; UDP-alpha-D-galactofuranose; dTDP-4-amino-4,6-dideoxy-D-glucose; CDP-4-dehydro-3,6-dideoxy-D-glucose; dTDP-4-amino-4,6-dideoxy-D-galactose; N-Acetyl-alpha-D-glucosamine 1-phosphate; UDP-N-acetyl-2-amino-2-deoxy-D-glucuronate; UDP-2-acetamido-4-dehydro-2,6-dideoxyglucose; UDP-2-acetamido-4-amino-2,4,6-trideoxy-alpha-D-glucose; dTDP-4-acetamido-4,6-dideoxy-D-glucose; UDP-N-acetyl-D-mannosaminouronate; dTDP-D-fucose; dTDP-4-oxo-6-deoxy-D-glucose; dTDP-3-oxo-6-deoxy-D-glucose; dTDP-3-amino-3,6-dideoxy-D-glucose; UDP-N-acetyl-D-galactosaminuronic acid; CDP-4-dehydro-3,6-dideoxy-D-glucose epimer; CDP-ascarylose; UDP-2,3-diacetamido-2,3-dideoxy-alpha-D-glucuronate; UDP-2,3-diacetamido-2,3-dideoxy-alpha-D-mannuronate; UDP-2-acetamido-2,6-dideoxy-beta-L-arabino-hexos-4-ulose; dTDP-3-amino-3,6-dideoxy-alpha-D-galactopyranose; dTDP-3-dehydro-6-deoxy-alpha-D-galactopyranose; UDP-4-amino-4,6-dideoxy-N-acetyl-beta-L-altrosamine; UDP-2,4-bis(acetamido)-2,4,6-trideoxy-beta-L-altropyranose; 2,4-Bis(acetamido)-2,4,6-trideoxy-beta-L-altropyranose; Pseudaminic acid; CMP-pseudaminic acid; dTDP-3-acetamido-3,6-dideoxy-alpha-D-galactopyranose; UDP-2-acetamido-3-amino-2,3-dideoxy-alpha-D-glucuronate; UDP-2-acetamido-2-deoxy-alpha-D-ribo-hex-3-uluronate; dTDP-4-acetamido-4,6-dideoxy-alpha-D-galactose; GDP-4-dehydro-3,6-dideoxy-alpha-D-mannose; GDP-beta-L-colitose; GDP-4-amino-4,6-dideoxy-alpha-D-mannose; GDP-4-acetamido-4,6-dideoxy-alpha-D-mannose; dTDP-alpha-D-fucofuranose; UDP-2-acetamido-2,6-dideoxy-beta-L-talose; UDP-2-acetamido-2,6-dideoxy-beta-L-lyxo-4-hexulose; UDP-N-acetyl-beta-L-fucosamine; UDP-2-acetamido-2-deoxy-alpha-D-galacturonamide; UDP-2,3-dideoxy-2-acetamido-3-acetamidino-alpha-D-mannuronic acid; UDP-2-acetamido-4-(D-alanylamino)-2,4,6-trideoxy-alpha-D-glucopyranose; UDP-2-acetamido-4-(D-alanylamino)-2,4,6-trideoxy-alpha-D-mannopyranose; 2-Acetamido-4-(D-alanylamino)-2,4,6-trideoxy-D-mannopyranose; 5-N-Acetyl-7-N-(D-alanyl)-legionaminic acid; CMP-5-N-acetyl-7-N-(D-alanyl)-legionaminic acid; UDP-2,4-diacetamido-2,4,6-trideoxy-beta-L-idose; UDP-2,4-diacetamido-2,4,6-trideoxy-beta-L-gulose; 2,4-Diacetamido-2,4,6-trideoxy-beta-L-gulose; 5,7-Diacetamido-3,5,7,9-tetradeoxy-L-glycero-D-galacto-non-2-ulosonic acid; CMP-5,7-diacetamido-3,5,7,9-tetradeoxy-L-glycero-D-galacto-non-2-ulosonic acid; dTDP-3-acetamido-3,6-dideoxy-alpha-D-glucose; UDP-2-acetamido-2,6-dideoxy-beta-L-mannose; UDP-2-acetamido-2,6-dideoxy-beta-L-glucose; UDP-2-acetamido-2,6-dideoxy-alpha-D-galactose; UDP-2-acetamido-2,6-dideoxy-alpha-D-glucose; UDP-2,6-dideoxy-2-acetamidino-beta-L-galactose; UDP-4-amino-4,6-dideoxy-N-acetyl-beta-L-idosamine; GDP-N-formyl-alpha-D-perosamine; UDP-2-acetamido-4-amino-2,4,6-trideoxy-D-galactose; UDP-2-acetamido-2-deoxy-L-altruronic acid

[Modules complete in this genome]
* dTDP-L-Rha biosynthesis, Glc-1P => dTDP-L-Rha (M00793)

[Related pathways]
* Amino sugar and nucleotide sugar metabolism
